Pyrimidine catabolism in Bradyrhizobium erythrophlei GAS401
Subsystem of EMBL GEMs Bradyrhizobium erythrophlei GAS401, a genome-scale metabolic model of Bradyrhizobium erythrophlei GAS401. It holds 3 reactions and 3 genes.
The model file names no subsystems; reactions are grouped by the subsystem or pathway that their identifiers have in BiGG, VMH, KEGG or MetaCyc, so a group may be only a fragment of its pathway.

1. Dihydropyrimidinase (5,6-dihydrouracil), EC 3.5.2.2
   5,6-dihydrouracil + H2O -> H+ + N-Carbamoyl-beta-alanine  (cytosol)
   Genes: WP_072817851.1

2. B-ureidopropionase, EC 3.5.1.6
   2 H+ + H2O + N-Carbamoyl-beta-alanine -> Beta-Alanine + CO2 + Ammonium  (cytosol)
   Genes: WP_072816446.1

3. Dihydrouracil dehydrogenase (NADP), EC 1.3.1.2
   5,6-dihydrouracil + NADP+ <-> H+ + NADPH + Uracil  (cytosol)
   Genes: WP_072821577.1